Galactose metabolism in Secundilactobacillus kimchicus JCM 15530

Class: Carbohydrate metabolism. Proteins placed by automatic annotation (unreviewed entries).

Member: galactokinase (EC 2.7.1.6). Genes: galK (FC96_GL001007, A0A0R1HYV1)
  alpha-D-galactose + ATP = alpha-D-galactose 1-phosphate + ADP + H(+) [RHEA:13553]
Member: UDP-glucose--hexose-1-phosphate uridylyltransferase (EC 2.7.7.12). Genes: galT (FC96_GL001009, A0A0R1HXR3)
  alpha-D-galactose 1-phosphate + UDP-alpha-D-glucose = alpha-D-glucose 1-phosphate + UDP-alpha-D-galactose [RHEA:13989]
Member: UDP-glucose 4-epimerase (EC 5.1.3.2). Genes: FC96_GL001008 (A0A0R1HVT9)
  UDP-alpha-D-glucose = UDP-alpha-D-galactose [RHEA:22168]
